# Purine metabolism - Marinobacter nauticus ATCC 49840
KEGG pathway mhc00230
Organism: Marinobacter nauticus ATCC 49840 (Prokaryotes > Bacteria > other Gammaproteobacteria > Marinobacter)
The steps and any description are KEGG's general ones. This genome's genes are matched to them by orthology.
Class: Metabolism > Nucleotide metabolism

[De novo purine biosynthesis, PRPP + glutamine => IMP (module M00048, complete in this genome)]
1. 5-Phospho-alpha-D-ribose 1-diphosphate + L-Glutamine => 5-Phosphoribosylamine. 5-Phosphoribosylamine + Diphosphate + L-Glutamate <=> L-Glutamine + 5-Phospho-alpha-D-ribose 1-diphosphate + H2O (R01072, EC 2.4.2.14). Catalysed by amidophosphoribosyltransferase: purF (MARHY1734).
2. 5-Phosphoribosylamine => 5'-Phosphoribosylglycinamide. ATP + 5-Phosphoribosylamine + Glycine <=> ADP + Orthophosphate + 5'-Phosphoribosylglycinamide (R04144, EC 6.3.4.13). Catalysed by phosphoribosylamine---glycine ligase: purD (MARHY3334).
3. 5'-Phosphoribosylglycinamide => 5'-Phosphoribosyl-N-formylglycinamide. 10-Formyltetrahydrofolate + 5'-Phosphoribosylglycinamide <=> Tetrahydrofolate + 5'-Phosphoribosyl-N-formylglycinamide (R04325, EC 2.1.2.2). Catalysed by phosphoribosylglycinamide formyltransferase 1: purN (MARHY2342). Alternatively: Formate + ATP + 5'-Phosphoribosylglycinamide <=> ADP + Orthophosphate + 5'-Phosphoribosyl-N-formylglycinamide (R06974, EC 6.3.1.21). Catalysed by phosphoribosylglycinamide formyltransferase 2: purT (MARHY2400).
4. 5'-Phosphoribosyl-N-formylglycinamide => 2-(Formamido)-N1-(5'-phosphoribosyl)acetamidine. ATP + 5'-Phosphoribosyl-N-formylglycinamide + L-Glutamine + H2O <=> ADP + Orthophosphate + 2-(Formamido)-N1-(5'-phosphoribosyl)acetamidine + L-Glutamate (R04463, EC 6.3.5.3). Catalysed by phosphoribosylformylglycinamidine synthase: purL (MARHY2405).
5. 2-(Formamido)-N1-(5'-phosphoribosyl)acetamidine => Aminoimidazole ribotide. ATP + 2-(Formamido)-N1-(5'-phosphoribosyl)acetamidine <=> ADP + Orthophosphate + Aminoimidazole ribotide (R04208, EC 6.3.3.1). Catalysed by phosphoribosylformylglycinamidine cyclo-ligase: purM (MARHY2341).
6. Aminoimidazole ribotide => 5-Carboxyamino-1-(5-phospho-D-ribosyl)imidazole. ATP + Aminoimidazole ribotide + HCO3- <=> ADP + Orthophosphate + 5-Carboxyamino-1-(5-phospho-D-ribosyl)imidazole (R07404, EC 6.3.4.18). Catalysed by 5-(carboxyamino)imidazole ribonucleotide synthase: purK (MARHY1280).
7. 5-Carboxyamino-1-(5-phospho-D-ribosyl)imidazole <=> 1-(5-Phospho-D-ribosyl)-5-amino-4-imidazolecarboxylate (R07405, EC 5.4.99.18). Catalysed by 5-(carboxyamino)imidazole ribonucleotide mutase: purE (MARHY1281).
8. 1-(5-Phospho-D-ribosyl)-5-amino-4-imidazolecarboxylate <=> 1-(5'-Phosphoribosyl)-5-amino-4-(N-succinocarboxamide)-imidazole. ATP + 1-(5-Phospho-D-ribosyl)-5-amino-4-imidazolecarboxylate + L-Aspartate <=> ADP + Orthophosphate + 1-(5'-Phosphoribosyl)-5-amino-4-(N-succinocarboxamide)-imidazole (R04591, EC 6.3.2.6). Catalysed by phosphoribosylaminoimidazole-succinocarboxamide synthase: purC (MARHY1606).
9. 1-(5'-Phosphoribosyl)-5-amino-4-(N-succinocarboxamide)-imidazole <=> 1-(5'-Phosphoribosyl)-5-amino-4-imidazolecarboxamide. 1-(5'-Phosphoribosyl)-5-amino-4-(N-succinocarboxamide)-imidazole <=> Fumarate + 1-(5'-Phosphoribosyl)-5-amino-4-imidazolecarboxamide (R04559, EC 4.3.2.2). Catalysed by adenylosuccinate lyase: purB (MARHY1542).
10. 1-(5'-Phosphoribosyl)-5-amino-4-imidazolecarboxamide => 1-(5'-Phosphoribosyl)-5-formamido-4-imidazolecarboxamide. 10-Formyltetrahydrofolate + 1-(5'-Phosphoribosyl)-5-amino-4-imidazolecarboxamide <=> Tetrahydrofolate + 1-(5'-Phosphoribosyl)-5-formamido-4-imidazolecarboxamide (R04560, EC 2.1.2.3). Catalysed by phosphoribosylaminoimidazolecarboxamide formyltransferase / IMP cyclohydrolase: purH (MARHY3333).
11. 1-(5'-Phosphoribosyl)-5-formamido-4-imidazolecarboxamide <=> IMP. IMP + H2O <=> 1-(5'-Phosphoribosyl)-5-formamido-4-imidazolecarboxamide (R01127, EC 3.5.4.10). Catalysed by phosphoribosylaminoimidazolecarboxamide formyltransferase / IMP cyclohydrolase: purH.

[Guanine ribonucleotide biosynthesis, IMP => GDP,GTP (module M00050, complete in this genome)]
1. IMP => Xanthosine 5'-phosphate. IMP + NAD+ + H2O <=> Xanthosine 5'-phosphate + NADH + H+ (R01130, EC 1.1.1.205). Catalysed by IMP dehydrogenase: guaB (MARHY1581).
2. Xanthosine 5'-phosphate => GMP. ATP + Xanthosine 5'-phosphate + Ammonia <=> AMP + Diphosphate + GMP (R01230, EC 6.3.5.2). Catalysed by GMP synthase (glutamine-hydrolysing): guaA (MARHY1072), guaA (MARHY1582). Alternatively: ATP + Xanthosine 5'-phosphate + L-Glutamine + H2O <=> AMP + Diphosphate + GMP + L-Glutamate (R01231, EC 6.3.5.2). Catalysed by GMP synthase (glutamine-hydrolysing): guaA.
3. GMP <=> GDP. ATP + GMP <=> ADP + GDP (R00332, EC 2.7.4.8). Catalysed by guanylate kinase: gmk (MARHY0467).
4. GDP <=> GTP. ATP + GDP <=> ADP + GTP (R00330, EC 2.7.4.6). Catalysed by nucleoside-diphosphate kinase: ndk (MARHY2158).

[Adenine ribonucleotide biosynthesis, IMP => ADP,ATP (module M00049, complete in this genome)]
1. IMP => N6-(1,2-Dicarboxyethyl)-AMP. GTP + IMP + L-Aspartate <=> GDP + Orthophosphate + N6-(1,2-Dicarboxyethyl)-AMP (R01135, EC 6.3.4.4). Catalysed by adenylosuccinate synthase: purA (MARHY2652).
2. N6-(1,2-Dicarboxyethyl)-AMP => AMP. N6-(1,2-Dicarboxyethyl)-AMP <=> Fumarate + AMP (R01083, EC 4.3.2.2). Catalysed by adenylosuccinate lyase: purB.
3. AMP <=> ADP. ATP + AMP <=> 2 ADP (R00127, EC 2.7.4.3). Catalysed by adenylate kinase: adk (MARHY0996).
4. ADP <=> ATP. ATP + NDP <=> ADP + Nucleoside triphosphate (R00331, EC 2.7.4.6). Catalysed by nucleoside-diphosphate kinase: ndk.

[Deoxyribonucleotide biosynthesis, ADP/GDP/CDP/UDP => dATP/dGTP/dCTP/dUTP (module M00053, complete in this genome)]
1. ADP => dADP. dADP + Thioredoxin disulfide + H2O <=> Thioredoxin + ADP (R02017, EC 1.17.4.1). Catalysed by ribonucleoside-diphosphate reductase alpha chain: nrdA (MARHY3806), MARHY2200; ribonucleoside-diphosphate reductase beta chain: nrdB (MARHY3805).
2. dADP <=> dATP. ATP + dADP <=> ADP + dATP (R01137, EC 2.7.4.6). Catalysed by nucleoside-diphosphate kinase: ndk.
3. New starting compound: GDP => dGDP. dGDP + Thioredoxin disulfide + H2O <=> GDP + Thioredoxin (R02019, EC 1.17.4.1). Catalysed by ribonucleoside-diphosphate reductase alpha chain: nrdA, MARHY2200; ribonucleoside-diphosphate reductase beta chain: nrdB.
4. dGDP <=> dGTP. ATP + dGDP <=> ADP + dGTP (R01857, EC 2.7.4.6). Catalysed by nucleoside-diphosphate kinase: ndk.
5. New starting compound: CDP => dCDP. dCDP + Thioredoxin disulfide + H2O <=> Thioredoxin + CDP (R02024, EC 1.17.4.1). Catalysed by ribonucleoside-diphosphate reductase alpha chain: nrdA, MARHY2200; ribonucleoside-diphosphate reductase beta chain: nrdB.
6. dCDP => dCTP. ATP + dCDP <=> ADP + dCTP (R02326, EC 2.7.4.6). Catalysed by nucleoside-diphosphate kinase: ndk.
7. New starting compound: UDP => dUDP. dUDP + Thioredoxin disulfide + H2O <=> Thioredoxin + UDP (R02018, EC 1.17.4.1). Catalysed by ribonucleoside-diphosphate reductase alpha chain: nrdA, MARHY2200; ribonucleoside-diphosphate reductase beta chain: nrdB.
8. dUDP => dUTP. ATP + dUDP <=> ADP + dUTP (R02331, EC 2.7.4.6). Catalysed by nucleoside-diphosphate kinase: ndk.

[Adenine ribonucleotide degradation, AMP => Urate (module M00958, partly present)]
1. AMP => IMP. Reaction R00181. No gene is listed for this step.
2. IMP => Inosine. IMP + H2O <=> Inosine + Orthophosphate (R01126, EC 3.1.3.5, 3.1.3.-). Catalysed by 5'/3'-nucleotidase: surE (MARHY2362); 5'-nucleotidase / UDP-sugar diphosphatase: MARHY0317; GMP/IMP 5'-nucleotidase: putative hydrolase (MARHY3655).
3. From the substrate of step 1: AMP => Adenosine. AMP + H2O <=> Adenosine + Orthophosphate (R00183, EC 3.1.3.5). Catalysed by 5'/3'-nucleotidase: surE; 5'-nucleotidase / UDP-sugar diphosphatase: MARHY0317.
4. Adenosine => Inosine. Adenosine + H2O <=> Inosine + Ammonia (R01560, EC 3.5.4.4). Catalysed by purine-nucleoside/S-methyl-5'-thioadenosine phosphorylase / adenosine deaminase: MARHY0750.
5. Inosine <=> Hypoxanthine. Inosine + Orthophosphate <=> Hypoxanthine + alpha-D-Ribose 1-phosphate (R01863, EC 2.4.2.1). Catalysed by purine-nucleoside/S-methyl-5'-thioadenosine phosphorylase / adenosine deaminase: MARHY0750; purine/pyrimidine-nucleoside phosphorylase: MARHY2754.
6. Hypoxanthine => Xanthine. Reaction R01768 or R01769. No gene is listed for this step.
7. Xanthine => Urate. Reaction R02103 or R02107. No gene is listed for this step.

[Guanine ribonucleotide degradation, GMP => Urate (module M00959, partly present)]
1. GMP => Guanosine. GMP + H2O <=> Guanosine + Orthophosphate (R01227, EC 3.1.3.5, 3.1.3.-). Catalysed by 5'/3'-nucleotidase: surE; 5'-nucleotidase / UDP-sugar diphosphatase: MARHY0317; GMP/IMP 5'-nucleotidase: putative hydrolase.
2. Guanosine <=> Guanine. Guanosine + Orthophosphate <=> Guanine + alpha-D-Ribose 1-phosphate (R02147, EC 2.4.2.1). Catalysed by purine-nucleoside/S-methyl-5'-thioadenosine phosphorylase / adenosine deaminase: MARHY0750; purine/pyrimidine-nucleoside phosphorylase: MARHY2754.
3. Guanine => Xanthine. Reaction R01676. No gene is listed for this step.
4. Xanthine => Urate. Reaction R02103 or R02107. No gene is listed for this step.

[Further reactions]
* (S)-Allantoin <=> Allantoate. (S)-Allantoin + H2O <=> Allantoate (R02425, EC 3.5.2.5). Catalysed by allantoinase: MARHY2912.
* D-Ribose 5-phosphate => 5-Phospho-alpha-D-ribose 1-diphosphate. ATP + D-Ribose 5-phosphate <=> AMP + 5-Phospho-alpha-D-ribose 1-diphosphate (R01049, EC 2.7.6.1). Catalysed by ribose-phosphate pyrophosphokinase: prsA (MARHY0877).
* 1-(5'-Phosphoribosyl)-5-amino-4-imidazolecarboxamide <=> 5-Amino-4-imidazolecarboxyamide. 1-(5'-Phosphoribosyl)-5-amino-4-imidazolecarboxamide + Diphosphate <=> 5-Amino-4-imidazolecarboxyamide + 5-Phospho-alpha-D-ribose 1-diphosphate (R04378, EC 2.4.2.7). Catalysed by adenine phosphoribosyltransferase: apt (MARHY2702).
* AMP => Adenine. AMP + H2O <=> Adenine + D-Ribose 5-phosphate (R00182, EC 3.2.2.4). Catalysed by pyrimidine/purine-5'-nucleotide nucleosidase: MARHY3555.
* Hypoxanthine => IMP. IMP + Diphosphate <=> Hypoxanthine + 5-Phospho-alpha-D-ribose 1-diphosphate (R01132, EC 2.4.2.8). Catalysed by hypoxanthine phosphoribosyltransferase: MARHY3496.
* dAMP <=> dADP. ATP + dAMP <=> ADP + dADP (R01547, EC 2.7.4.3). Catalysed by adenylate kinase: adk.
* dAMP <=> Deoxyadenosine. dAMP + H2O <=> Deoxyadenosine + Orthophosphate (R02088, EC 3.1.3.5, 3.1.3.89). Catalysed by 5'/3'-nucleotidase: surE; 5'-deoxynucleotidase: MARHY0154; 5'-nucleotidase / UDP-sugar diphosphatase: MARHY0317.
* AMP <=> Adenine. AMP + Diphosphate <=> Adenine + 5-Phospho-alpha-D-ribose 1-diphosphate (R00190, EC 2.4.2.7). Catalysed by adenine phosphoribosyltransferase: apt.
* Adenosine <=> Adenine. Adenosine + Orthophosphate <=> Adenine + alpha-D-Ribose 1-phosphate (R01561, EC 2.4.2.1). Catalysed by purine-nucleoside/S-methyl-5'-thioadenosine phosphorylase / adenosine deaminase: MARHY0750; purine/pyrimidine-nucleoside phosphorylase: MARHY2754.
* Xanthine => Xanthosine 5'-phosphate. Xanthosine 5'-phosphate + Diphosphate <=> Xanthine + 5-Phospho-alpha-D-ribose 1-diphosphate (R02142, EC 2.4.2.8). Catalysed by hypoxanthine phosphoribosyltransferase: MARHY3496.
* Xanthosine 5'-phosphate => Xanthosine. Xanthosine 5'-phosphate + H2O <=> Xanthosine + Orthophosphate (R02719, EC 3.1.3.5). Catalysed by 5'/3'-nucleotidase: surE; 5'-nucleotidase / UDP-sugar diphosphatase: MARHY0317.
* Xanthosine <=> Xanthine. Xanthosine + Orthophosphate <=> Xanthine + alpha-D-Ribose 1-phosphate (R02297, EC 2.4.2.1). Catalysed by purine/pyrimidine-nucleoside phosphorylase: MARHY2754.
* (S)-Allantoin <=> (R)(-)-Allantoin (R03925, EC 5.1.99.3). Catalysed by allantoin racemase: hyu (MARHY2913).
* (S)-Ureidoglycine => (S)-Ureidoglycolate. (S)-Ureidoglycine + H2O <=> (S)-Ureidoglycolate + Ammonia (R05554, EC 3.5.3.26). Catalysed by (S)-ureidoglycine aminohydrolase: MARHY2911.
* (S)-Ureidoglycolate <=> Urea + Glyoxylate. (S)-Ureidoglycolate <=> Glyoxylate + Urea (R00776, EC 4.3.2.3). Catalysed by ureidoglycolate lyase: allA (MARHY2910).
* Urea => HCO3- + Ammonia. Urea + 2 H2O <=> HCO3- + 2 Ammonia (R13420, EC 3.5.1.5). Catalysed by urease subunit alpha: ureC (MARHY2932); urease subunit beta: ureB (MARHY2933); urease subunit gamma: ureA (MARHY2935).
* P1,P4-Bis(5'-adenosyl)tetraphosphate => ADP. P1,P4-Bis(5'-adenosyl)tetraphosphate + H2O <=> 2 ADP (R00125, EC 3.6.1.41). Catalysed by bis(5'-nucleosyl)-tetraphosphatase (symmetrical): apaH (MARHY3404).
* ATP => AMP. ATP + H2O <=> AMP + Diphosphate (R00087, EC 3.6.1.9). Catalysed by nucleoside triphosphate diphosphatase: mazG (MARHY0991).
* ATP => 3',5'-Cyclic AMP. ATP <=> 3',5'-Cyclic AMP + Diphosphate (R00089, EC 4.6.1.1). Catalysed by adenylate cyclase: MARHY2184; adenylate cyclase, class 1: cyaA (MARHY0404).
* 3',5'-Cyclic AMP => AMP. 3',5'-Cyclic AMP + H2O <=> AMP (R00191, EC 3.1.4.53). Catalysed by 3',5'-cyclic-AMP phosphodiesterase: cpdA (MARHY0676).
* Guanine => GMP. GMP + Diphosphate <=> Guanine + 5-Phospho-alpha-D-ribose 1-diphosphate (R01229, EC 2.4.2.8). Catalysed by hypoxanthine phosphoribosyltransferase: MARHY3496.
* dGTP => dGMP. dGTP + H2O <=> dGMP + Diphosphate (R01855, EC 3.6.1.-). Catalysed by XTP/dITP diphosphohydrolase: MARHY0444.
* dGMP <=> Deoxyguanosine. dGMP + H2O <=> Deoxyguanosine + Orthophosphate (R01968, EC 3.1.3.5, 3.1.3.89). Catalysed by 5'/3'-nucleotidase: surE; 5'-deoxynucleotidase: MARHY0154; 5'-nucleotidase / UDP-sugar diphosphatase: MARHY0317.
* dGMP <=> dGDP. ATP + dGMP <=> ADP + dGDP (R02090, EC 2.7.4.8). Catalysed by guanylate kinase: gmk.
* N6-Succino-2-amino-2'-deoxyadenylate => dZMP. N6-Succino-2-amino-2'-deoxyadenylate <=> dZMP + Fumarate (R12851, EC 4.3.2.2). Catalysed by adenylosuccinate lyase: purB.
* dZMP => dZDP. dZMP + ATP <=> dZDP + ADP (R12852, EC 2.7.4.8). Catalysed by guanylate kinase: gmk.
* dZDP => dZTP. dZDP + ATP <=> dZTP + ADP (R12853, EC 2.7.4.6). Catalysed by nucleoside-diphosphate kinase: ndk.
* GTP => GMP. GTP + H2O <=> GMP + Diphosphate (R00426, EC 3.6.1.9). Catalysed by nucleoside triphosphate diphosphatase: mazG.
* GTP => Guanosine 3'-diphosphate 5'-triphosphate. ATP + GTP <=> AMP + Guanosine 3'-diphosphate 5'-triphosphate (R00429, EC 2.7.6.5). Catalysed by GTP pyrophosphokinase: relA (MARHY0990); GTP diphosphokinase / guanosine-3',5'-bis(diphosphate) 3'-diphosphatase: spoT (MARHY0469).
* Guanosine 3'-diphosphate 5'-triphosphate <=> Guanosine 3',5'-bis(diphosphate). Guanosine 3'-diphosphate 5'-triphosphate + H2O <=> Guanosine 3',5'-bis(diphosphate) + Orthophosphate (R03409, EC 3.6.1.11, 3.6.1.40). Catalysed by exopolyphosphatase / guanosine-5'-triphosphate,3'-diphosphate pyrophosphatase: ppx (MARHY0383).
* Guanosine 3',5'-bis(diphosphate) <=> GDP. Guanosine 3',5'-bis(diphosphate) + H2O <=> GDP + Diphosphate (R00336, EC 3.1.7.2). Catalysed by GTP diphosphokinase / guanosine-3',5'-bis(diphosphate) 3'-diphosphatase: spoT.
* GTP => 3',5'-Cyclic GMP. GTP <=> 3',5'-Cyclic GMP + Diphosphate (R00434, EC 4.6.1.1). Catalysed by adenylate cyclase: MARHY2184; adenylate cyclase, class 1: cyaA.
* IDP <=> ITP. ATP + IDP <=> ADP + ITP (R00722, EC 2.7.4.6). Catalysed by nucleoside-diphosphate kinase: ndk.
* ITP => IMP. ITP + H2O <=> IMP + Diphosphate (R00720, EC 3.6.1.66). Catalysed by XTP/dITP diphosphohydrolase: MARHY0444; nucleoside triphosphate diphosphatase: mazG.
* ADP-ribose => D-Ribose 5-phosphate. ADP-ribose + H2O <=> AMP + D-Ribose 5-phosphate (R01054, EC 3.6.1.13, 3.6.1.-). Catalysed by ADP-ribose diphosphatase: MARHY0674.
* alpha-D-Ribose 1-phosphate <=> D-Ribose 5-phosphate (R01057, EC 5.4.2.2). Catalysed by phosphomannomutase / phosphoglucomutase: MARHY3461.
* XTP => Xanthosine 5'-phosphate. XTP + H2O <=> Xanthosine 5'-phosphate + Diphosphate (R02720, EC 3.6.1.66). Catalysed by XTP/dITP diphosphohydrolase: MARHY0444.
* dIDP <=> dITP. ATP + dIDP <=> ADP + dITP (R03530, EC 2.7.4.6). Catalysed by nucleoside-diphosphate kinase: ndk.
* dITP => 2'-Deoxyinosine 5'-phosphate. dITP + H2O <=> 2'-Deoxyinosine 5'-phosphate + Diphosphate (R03531, EC 3.6.1.66). Catalysed by XTP/dITP diphosphohydrolase: MARHY0444.
* 3'-AMP => Adenosine. 3'-AMP + H2O <=> Adenosine + Orthophosphate (R01562, EC 3.1.3.6). Catalysed by 5'/3'-nucleotidase: surE.
* Guanosine 3'-phosphate => Guanosine. Guanosine 3'-phosphate + H2O <=> Guanosine + Orthophosphate (R02148, EC 3.1.3.6). Catalysed by 5'/3'-nucleotidase: surE.
* Sulfate => Adenylyl sulfate. ATP + Sulfate <=> Diphosphate + Adenylyl sulfate (R00529, EC 2.7.7.4). Catalysed by sulfate adenylyltransferase subunit 1: cysN (MARHY2622); sulfate adenylyltransferase subunit 2: cysD (MARHY2621).

[Modules complete in this genome]
* De novo purine biosynthesis, PRPP + glutamine => IMP (M00048)
* Adenine ribonucleotide biosynthesis, IMP => ADP,ATP (M00049)
* Guanine ribonucleotide biosynthesis, IMP => GDP,GTP (M00050)
* Deoxyribonucleotide biosynthesis, ADP/GDP/CDP/UDP => dATP/dGTP/dCTP/dUTP (M00053)
* PRPP biosynthesis, ribose-5P => PRPP (M00005)
